MapMan bin: Cell division > mitochondrion/peroxisome binary fission
Species: Physcomitrium patens
Database: MapMan bin assignment (MapMan store resource 542)
Identifier: 13.6
Parent bin: Cell division
Child terms with annotated genes: Cell division > mitochondrion/peroxisome binary fission > dynamin-like protein (DRP3) (4); Cell division > mitochondrion/peroxisome binary fission > DRP3-recruiting factor (FIS1) (2); Cell division > mitochondrion/peroxisome binary fission > regulatory GTPase (MIRO) (4); Cell division > mitochondrion/peroxisome binary fission > mitochondrion fission (4); Cell division > mitochondrion/peroxisome binary fission > peroxisome fission (8)

Cell division > mitochondrion/peroxisome binary fission > dynamin-like protein (DRP3) (4):
pp3c8_23990v3.1, pp3c20_4300v3.1, pp3c23_18740v3.1, pp3c23_1630v3.1

Cell division > mitochondrion/peroxisome binary fission > DRP3-recruiting factor (FIS1) (2):
pp3c17_23630v3.1, pp3c14_18180v3.1

Cell division > mitochondrion/peroxisome binary fission > regulatory GTPase (MIRO) (4):
- pp3c10_1290v3.1
- pp3c16_16290v3.1
- pp3c1_31900v3.1
- pp3c14_1640v3.1

Cell division > mitochondrion/peroxisome binary fission > mitochondrion fission (4):
pp3c16_5830v3.1, pp3c5_14160v3.1, pp3c23_3410v3.1, pp3c20_13230v3.1

Cell division > mitochondrion/peroxisome binary fission > peroxisome fission (8):
pp3c18_11990v3.1, pp3c18_4140v3.1, pp3c19_11080v3.1, pp3c19_20730v3.1, pp3c24_12360v3.1, pp3c26_4230v3.1, pp3c2_11370v3.1, pp3c3_15780v3.1
